Organism: Rhizobium aethiopicum. Proteins placed by automatic annotation (unreviewed entries).

Sub-pathway: 1-deoxy-D-xylulose 5-phosphate from D-glyceraldehyde 3-phosphate and pyruvate
Step 1 of 1: 1-deoxy-D-xylulose-5-phosphate synthase (EC 2.2.1.7). Genes: dxs (GGD53_003833, A0A7W6MJ39)
  D-glyceraldehyde 3-phosphate + pyruvate + H(+) = 1-deoxy-D-xylulose 5-phosphate + CO2 [RHEA:12605]

Pathway: 1-deoxy-D-xylulose 5-phosphate biosynthesis (metabolic intermediate biosynthesis) in Rhizobium aethiopicum.
